KBase model GCF_000016325.1: Ubiquinone and other terpenoid-quinone biosynthesis
Organism: Enterobacter sp. 638
17 reactions and 21 genes.
The model file names no subsystems; reactions are grouped by the subsystem or pathway that their identifiers have in BiGG, VMH, KEGG or MetaCyc, so a group may be only a fragment of its pathway.

1. L-Tyrosine:2-oxoglutarate aminotransferase (rxn00527_c0), EC 2.6.1.1, 2.6.1.5, 2.6.1.57
   2-Oxoglutarate + L-Tyrosine <=> L-Glutamate + p-hydroxyphenylpyruvate  (cytosol)
   Genes: (ENT638_RS02605 and ENT638_RS04860 and ENT638_RS10195 and ENT638_RS07560 and ENT638_RS05800) or ENT638_RS01385 or ENT638_RS13610

2. chorismate pyruvate-lyase (4-hydroxybenzoate-forming) (rxn00966_c0), EC 4.1.3.40
   Chorismate => Pyruvate + 4-Hydroxybenzoate  (cytosol)
   Genes: ENT638_RS01310

3. solanesyl-diphosphate:4-hydroxybenzoate nonaprenyltransferase (rxn05034_c0), EC 2.5.1.39
   4-Hydroxybenzoate + Solanesyl diphosphate <=> PPi + H+ + Nonaprenyl-4-hydroxybenzoate  (cytosol)
   Genes: ENT638_RS01315

4. all-trans-octaprenyl-diphosphate:4-hydroxybenzoate 3-octaprenyltransferase (rxn03893_c0), EC 2.5.1.-, 2.5.1.39
   4-Hydroxybenzoate + Farnesylfarnesylgeraniol => PPi + H+ + 3-Octaprenyl-4-hydroxybenzoate  (cytosol)
   Genes: ENT638_RS01315

5. 3-octaprenyl-4-hydroxybenzoate carboxy-lyase (rxn03393_c0), EC 4.1.1.-
   H+ + 3-Octaprenyl-4-hydroxybenzoate => CO2 + 2-Octaprenylphenol  (cytosol)
   Genes: ENT638_RS20365 or ENT638_RS14735

6. rxn03394 (rxn03394_c0), EC 1.14.13.-
   NADPH + O2 + H+ + 2-Octaprenylphenol => H2O + NADP + 2-Octaprenyl-6-hydroxyphenol  (cytosol)
   Genes: ENT638_RS20395

7. S-adenosyl-L-methionine:3-(all-trans-octaprenyl)benzene-1,2-diol 2-O-methyltransferase (rxn03395_c0), EC 2.1.1.222
   S-Adenosyl-L-methionine + 2-Octaprenyl-6-hydroxyphenol <=> S-Adenosyl-homocysteine + H+ + 2-Octaprenyl-6-methoxyphenol  (cytosol)
   Genes: ENT638_RS14440

8. 3-demethylubiquinone-9 3-o-methyltransferase (rxn11946_c0), EC 2.1.1.64
   S-Adenosyl-L-methionine + 2-Octaprenyl-3-methyl-5-hydroxy-6-methoxy-1,4-benzoquinone <=> S-Adenosyl-homocysteine + H+ + Ubiquinone-8  (cytosol)
   Genes: ENT638_RS14440

9. Chorismate hydroxymutase (rxn01258_c0), EC 5.4.4.2, 5.4.99.6
   Chorismate <=> Isochorismate  (cytosol)
   Genes: ENT638_RS14510 or ENT638_RS05890 or ENT638_RS14510

10. 2-succinyl-5-enolpyruvyl-6-hydroxy-3-cyclohexene-1-carboxylate synthase (rxn11702_c0), EC 2.2.1.9
   2-Oxoglutarate + H+ + Isochorismate => CO2 + 2-Succinyl-5-enolpyruvyl-6-hydroxy-3-cyclohexene-1-carboxylate  (cytosol)
   Genes: ENT638_RS14505

11. 2-succinyl-6-hydroxy-2,4-cyclohexadiene-1-carboxylate synthase (rxn11703_c0), EC 4.2.99.20
   2-Succinyl-5-enolpyruvyl-6-hydroxy-3-cyclohexene-1-carboxylate => Pyruvate + SHCHC  (cytosol)
   Genes: ENT638_RS14500

12. (1R,6R)-6-hydroxy-2-succinylcyclohexa-2,4-diene-1-carboxylate hydrolyase (2-succinylbenzoate-forming) (rxn02832_c0), EC 4.2.1.113
   SHCHC => H2O + Succinylbenzoate  (cytosol)
   Genes: ENT638_RS14490

13. O-Succinylbenzoate:CoA ligase (AMP-forming) (rxn02831_c0), EC 6.2.1.26
   ATP + CoA + Succinylbenzoate => PPi + AMP + H+ + Succinylbenzoyl-CoA  (cytosol)
   Genes: ENT638_RS14485

14. O-Succinylbenzoyl-CoA 1,4-dihydroxy-2-naphthoate-lyase (rxn02898_c0), EC 4.1.3.36
   Succinylbenzoyl-CoA => CoA + 1-4-Dihydroxy-2-naphthoate  (cytosol)
   Genes: ENT638_RS14495

15. 4-(2-carboxyphenyl)-4-oxobutanoyl-CoA dehydratase (cyclizing) (rxn05024_c0), EC 4.1.3.36
   H+ + Succinylbenzoyl-CoA => H2O + 1,4-Dihydroxy-2-naphthoyl-CoA  (cytosol)
   Genes: ENT638_RS14495

16. rxn03397_c0, EC 2.1.1.201
   S-Adenosyl-L-methionine + 2-Octaprenyl-6-methoxy-1,4-benzoquinone => S-Adenosyl-homocysteine + H+ + 2-Octaprenyl-3-methyl-6-methoxy-1,4-benzoquinone  (cytosol)

17. 2-Octaprenyl-3-methyl-6-methoxy-1,4-benzoquinone ,NADPH2:oxygen oxidoreductase (rxn04139_c0), EC 1.14.13.-
   NADPH + O2 + H+ + 2-Octaprenyl-3-methyl-6-methoxy-1,4-benzoquinone => H2O + NADP + 2-Octaprenyl-3-methyl-5-hydroxy-6-methoxy-1,4-benzoquinone  (cytosol)
   Genes: ENT638_RS06210

Genes: ENT638_RS14495, ENT638_RS14440, ENT638_RS01315, ENT638_RS14500, ENT638_RS02605, ENT638_RS04860, ENT638_RS10195, ENT638_RS07560, ENT638_RS05800, ENT638_RS01385, ENT638_RS13610, ENT638_RS01310, ENT638_RS06210, ENT638_RS20365, ENT638_RS14735, ENT638_RS14505, ENT638_RS20395, ENT638_RS14485, ENT638_RS14510, ENT638_RS05890, ENT638_RS14490